L-tryptophan biosynthesis in Lichenibacterium minor

Class: Amino-acid biosynthesis. Proteins placed by automatic annotation (unreviewed entries).

Sub-pathway: L-tryptophan from chorismate
Step 1 of 5: anthranilate synthase (EC 4.1.3.27). Genes: trpE (D3273_11415, A0A4Q2U5P5)
  chorismate + L-glutamine = anthranilate + pyruvate + L-glutamate + H(+) [RHEA:21732]
Step 2 of 5: anthranilate phosphoribosyltransferase (EC 2.4.2.18). Genes: trpD (D3273_12690, A0A4Q2U567)
  N-(5-phospho-beta-D-ribosyl)anthranilate + diphosphate = 5-phospho-alpha-D-ribose 1-diphosphate + anthranilate [RHEA:11768]
Step 3 of 5: phosphoribosylanthranilate isomerase (EC 5.3.1.24). Genes: trpF (D3273_24805, A0A4Q2U0U8)
  N-(5-phospho-beta-D-ribosyl)anthranilate = 1-(2-carboxyphenylamino)-1-deoxy-D-ribulose 5-phosphate [RHEA:21540]
Step 4 of 5: indole-3-glycerol-phosphate synthase (EC 4.1.1.48). Genes: trpC (D3273_12695, A0A4Q2U5X5)
  1-(2-carboxyphenylamino)-1-deoxy-D-ribulose 5-phosphate + H(+) = (1S,2R)-1-C-(indol-3-yl)glycerol 3-phosphate + CO2 + H2O [RHEA:23476]
Step 5 of 5: tryptophan synthase (EC 4.2.1.20). Genes: trpB (D3273_24800, A0A4Q2U330), trpA (D3273_24795, A0A4Q2U3F3)
  (1S,2R)-1-C-(indol-3-yl)glycerol 3-phosphate + L-serine = D-glyceraldehyde 3-phosphate + L-tryptophan + H2O [RHEA:10532]
